D-alanine biosynthesis in Corallococcus sicarius

Class: Amino-acid biosynthesis. Proteins placed by automatic annotation (unreviewed entries).

Sub-pathway: D-alanine from L-alanine
Step 1 of 1: alanine racemase (EC 5.1.1.1). Genes: alr (D7X12_22210, A0A3A8N6B4)
  L-alanine = D-alanine [RHEA:20249]
